Organism: Steccherinum ochraceum. Proteins placed by automatic annotation (unreviewed entries).

Member: very-long-chain (3R)-3-hydroxyacyl-CoA dehydratase (EC 4.2.1.134). Genes: EIP91_003971 (A0A4R0RSZ3)
  a very-long-chain (3R)-3-hydroxyacyl-CoA = a very-long-chain (2E)-enoyl-CoA + H2O [RHEA:45812]

Pathway: fatty acid biosynthesis (lipid metabolism) in Steccherinum ochraceum.
